Organism: Malus domestica
Source: MapMan bin assignment (PLAZA 5.0)

Genes assigned to this bin (2):
- MD05G1158000
- MD10G1150700

MapMan bin: Protein homeostasis > protein quality control > ribosome-associated chaperone activities > co-chaperone (ZRF)
Identifier: 19.1.2.3
Parent bin: Protein homeostasis > protein quality control > ribosome-associated chaperone activities
